Ubiquinone biosynthesis in Allobosea thiooxidans

Class: Cofactor biosynthesis. Proteins placed by automatic annotation (unreviewed entries).

Member: 4-hydroxybenzoate polyprenyltransferase (EC 2.5.1.39). Genes: ubiA (ARD30_21970, A0A0Q3KVF6)
  all-trans-octaprenyl diphosphate + 4-hydroxybenzoate = 4-hydroxy-3-(all-trans-octaprenyl)benzoate + diphosphate [RHEA:27782]
Member: 2-methoxy-6-polyprenyl-1,4-benzoquinol methylase (EC 2.1.1.201); demethylmenaquinone methyltransferase (EC 2.1.1.163). Genes: ubiE (ARD30_21240, A0A0Q3KFP5)
  a 2-methoxy-6-(all-trans-polyprenyl)benzene-1,4-diol + S-adenosyl-L-methionine = a 5-methoxy-2-methyl-3-(all-trans-polyprenyl)benzene-1,4-diol + S-adenosyl-L-homocysteine + H(+) [RHEA:28286]
  a 2-demethylmenaquinol + S-adenosyl-L-methionine = a menaquinol + S-adenosyl-L-homocysteine + H(+) [RHEA:42640]
Member: 3-demethylubiquinol 3-O-methyltransferase (EC 2.1.1.64); 2-polyprenyl-6-hydroxyphenol methylase (EC 2.1.1.222). Genes: ubiG (ARD30_00360, A0A0Q3IBR0)
  a 3-demethylubiquinol + S-adenosyl-L-methionine = a ubiquinol + S-adenosyl-L-homocysteine + H(+) [RHEA:44380]
  a 3-(all-trans-polyprenyl)benzene-1,2-diol + S-adenosyl-L-methionine = a 2-methoxy-6-(all-trans-polyprenyl)phenol + S-adenosyl-L-homocysteine + H(+) [RHEA:31411]
Other members. Genes: ubiU (ARD30_06090, A0A0Q3I2D0), ARD30_23770 (A0A0Q3KDV0), ARD30_21245 (A0A0Q3KW47), ubiV (ARD30_06085, A0A0Q3KX00), ARD30_02780 (A0A0Q3L4V1)
